# Flagellar assembly - Pantoea alhagi
KEGG pathway palh02040
Organism: Pantoea alhagi (Prokaryotes > Bacteria > Enterobacteria > Pantoea)
The steps and any description are KEGG's general ones. This genome's genes are matched to them by orthology.
Class: Cellular Processes > Cell motility

[Genes]
* B1H58_15220: flagellar hook-basal body complex protein FliE [K02408]
* B1H58_07220: flagellar hook-basal body complex protein FliE [K02408]
* B1H58_15215: flagellar M-ring protein FliF [K02409]
* B1H58_07215: flagellar M-ring protein FliF [K02409]
* B1H58_15210: flagellar motor switch protein FliG [K02410]
* B1H58_07210: flagellar motor switch protein FliG [K02410]
* B1H58_15205: flagellar assembly protein FliH [K02411]
* B1H58_07205: flagellar assembly protein FliH [K02411]
* fliI (B1H58_15200): flagellum-specific ATP synthase FliI [K02412; EC 7.4.2.8]
* fliI (B1H58_07200): flagellum-specific ATP synthase FliI [K02412; EC 7.4.2.8]
* fliJ (B1H58_15195): flagellar biosynthesis chaperone FliJ [K02413]
* B1H58_07195: flagellar biosynthesis protein FliJ [K02413]
* B1H58_15190: hypothetical protein [K02414]
* B1H58_07190: hypothetical protein [K02414]
* fliL (B1H58_15185): flagellar basal body-associated protein FliL [K02415]
* B1H58_07185: hypothetical protein [K02415]
* B1H58_15180: flagellar motor switch protein FliM [K02416]
* B1H58_07180: flagellar motor switch protein FliM [K02416]
* B1H58_15175: flagellar motor switch protein FliN [K02417]
* B1H58_07175: flagellar motor switch protein FliN [K02417]
* B1H58_15170: flagellar biosynthetic protein FliO [K02418]
* B1H58_07170: flagellar biosynthetic protein FliO [K02418]
* B1H58_15165: flagellar biosynthetic protein FliP [K02419]
* B1H58_07165: flagellar biosynthetic protein FliP [K02419]
* B1H58_15160: flagellar biosynthetic protein FliQ [K02420]
* B1H58_07160: flagellar biosynthetic protein FliQ [K02420]
* B1H58_15155: flagellar biosynthetic protein FliR [K02421]
* B1H58_07155: flagellar biosynthetic protein FliR [K02421]
* B1H58_07255: hypothetical protein [K03516]
* B1H58_15935: flagellar protein FlhE [K03516]
* B1H58_07250: flagellar biosynthesis protein FlhA [K02400]
* B1H58_15930: flagellar biosynthesis protein FlhA [K02400]
* B1H58_07245: flagellar biosynthesis protein FlhB [K02401]
* B1H58_15925: flagellar biosynthesis protein FlhB [K02401]
* B1H58_19875: flagella basal body P-ring formation protein FlgA [K02386]
* B1H58_07375: flagella basal body P-ring formation protein FlgA [K02386]
* B1H58_19870: flagellar basal body rod protein FlgB [K02387]
* B1H58_07370: flagellar basal body rod protein FlgB [K02387]
* B1H58_19865: flagellar basal body rod protein FlgC [K02388]
* B1H58_07365: flagellar basal body rod protein FlgC [K02388]
* flgD (B1H58_19860): flagellar basal body rod modification protein [K02389]
* B1H58_07360: flagellar biosynthesis protein FlgD [K02389]
* flgE (B1H58_19855): flagellar hook protein FlgE [K02390]
* B1H58_07355: flagellar biosynthesis protein FlgE [K02390]
* flgF (B1H58_19850): flagellar biosynthesis protein FlgF [K02391]
* flgF (B1H58_07350): flagellar biosynthesis protein FlgF [K02391]
* B1H58_19845: flagellar basal-body rod protein FlgG [K02392]
* B1H58_07345: flagellar basal-body rod protein FlgG [K02392]
* B1H58_19840: flagellar basal body L-ring protein [K02393]
* B1H58_07340: flagellar basal body L-ring protein [K02393]
* flgI (B1H58_19835): flagellar biosynthesis protein FlgA [K02394]
* flgI (B1H58_07335): flagellar biosynthesis protein FlgA [K02394]
* B1H58_19830: flagellar rod assembly protein/muramidase FlgJ [K02395]
* B1H58_07330: flagellar rod assembly protein/muramidase FlgJ [K02395]
* B1H58_19825: flagellar hook-associated protein FlgK [K02396]
* B1H58_07325: flagellar hook-associated protein FlgK [K02396]
* flgL (B1H58_19820): flagellar hook-filament junction protein FlgL [K02397]
* B1H58_07320: flagellar hook-associated protein 3 [K02397]
* B1H58_15675: flagellin [K02406]
* B1H58_15680: flagellin [K02406]
* B1H58_07275: flagellin [K02406]
* B1H58_09830: flagellin [K02406]
* B1H58_15670: flagellar filament capping protein FliD [K02407]
* B1H58_07270: flagellar cap protein [K02407]
* B1H58_15665: flagellar export chaperone FliS [K02422]
* B1H58_07265: flagellar export chaperone FliS [K02422]
* B1H58_15660: flagellar biosynthesis protein FliT [K02423]
* B1H58_07260: hypothetical protein [K02423]
* B1H58_07295: flagellar motor stator protein MotA [K02556]
* B1H58_15870: flagellar motor stator protein MotA [K02556]
* B1H58_07290: hypothetical protein [K02557]
* B1H58_15875: flagellar motor protein MotB [K02557]
* B1H58_19880: anti-sigma-28 factor FlgM [K02398]
* B1H58_07380: flagellar biosynthesis anti-sigma factor FlgM [K02398]
* B1H58_19885: flagellar biosynthesis protein FlgN [K02399]
* B1H58_07385: hypothetical protein [K02399]
* B1H58_15740: cystine ABC transporter substrate-binding protein [K02424]
* B1H58_15730: flagellar regulatory protein FliZ [K02425]
* B1H58_10415: RNA polymerase sigma factor RpoD [K03086]
* B1H58_15860: flagellar transcriptional activator FlhD [K02403]
* B1H58_07305: flagellar transcriptional activator FlhD [K02403]
* B1H58_15865: transcriptional regulator FlhC [K02402]
* B1H58_07300: transcriptional regulator FlhC [K02402]
* B1H58_05170: RNA polymerase factor sigma-54 [K03092]
* fliA (B1H58_15725): RNA polymerase sigma factor FliA [K02405]
* fliA (B1H58_07310): RNA polymerase sigma factor FliA [K02405]
